A KEGG organism pathway
Organism: Myxococcus faecalis (Prokaryotes > Bacteria > Myxococcota > Myxococcus)
The steps and any description are KEGG's general ones. This genome's genes are matched to them by orthology.
Only part of this genome's gene assignments is listed here.

Reactions:
  5-Fluoromuconolactone => 2-Maleylacetate. 5-Fluoromuconolactone + H2O <=> 2-Maleylacetate + Hydrofluoric acid (R08120, EC 3.1.1.45). Catalysed by carboxymethylenebutenolidase: VZP55_36350.
  4-Fluoromuconolactone => 2-Maleylacetate. 4-Fluoromuconolactone + H2O <=> 2-Maleylacetate + Hydrofluoric acid (R08121, EC 3.1.1.45). Catalysed by carboxymethylenebutenolidase: VZP55_36350.

This pathway is Fluorobenzoate degradation - Myxococcus faecalis.
KEGG pathway mfae00364
Class: Metabolism > Xenobiotics biodegradation and metabolism
